GMP biosynthesis in Marinomonas ushuaiensis DSM 15871

Class: Purine metabolism. Proteins placed by automatic annotation (unreviewed entries).

Sub-pathway: GMP from XMP (L-Gln route)
Step 1 of 1: GMP synthase (glutamine-hydrolyzing) (EC 6.3.5.2). Genes: guaA (MUS1_06360, X7E0M5)
  XMP + L-glutamine + ATP + H2O = GMP + L-glutamate + AMP + diphosphate + 2 H(+) [RHEA:11680]
